EMBL GEMs Bosea lupini LMG 26383 CCUG 61248 R 45681: Transport, Inner Membrane (part 1 of 2)
Organism: Bosea lupini LMG 26383 CCUG 61248 R 45681
163 reactions and 156 genes.
The model file names no subsystems; reactions are grouped by the subsystem or pathway that their identifiers have in BiGG, VMH, KEGG or MetaCyc, so a group may be only a fragment of its pathway.

- 2-Acyl-sn-glycero-3-phosphoethanolamine (n-C12:0) [periplasm] -> 2-Acyl-sn-glycero-3-phosphoethanolamine (n-C12:0) [cytosol]. 2-Acyl-sn-glycero-3-phosphoethanolamine (n-C12:0) transporter via facilitated diffusion (periplasm), no gene assigned.
- 2-Acyl-sn-glycero-3-phosphoethanolamine (n-C14:0) [periplasm] -> 2-Acyl-sn-glycero-3-phosphoethanolamine (n-C14:0) [cytosol]. 2-Acyl-sn-glycero-3-phosphoethanolamine (n-C14:0) transporter via facilitated diffusion (periplasm), no gene assigned.
- 2-Acyl-sn-glycero-3-phosphoethanolamine (n-C14:1) [periplasm] -> 2-Acyl-sn-glycero-3-phosphoethanolamine (n-C14:1) [cytosol]. 2-Acyl-sn-glycero-3-phosphoethanolamine (n-C14:1) transporter via facilitated diffusion (periplasm), no gene assigned.
- 2-Acyl-sn-glycero-3-phosphoethanolamine (n-C16:1) [periplasm] -> 2-Acyl-sn-glycero-3-phosphoethanolamine (n-C16:1) [cytosol]. 2-Acyl-sn-glycero-3-phosphoethanolamine (n-C16:1) transporter via facilitated diffusion (periplasm), no gene assigned.
- 2-Acyl-sn-glycero-3-phosphoethanolamine (n-C18:1) [periplasm] -> 2-Acyl-sn-glycero-3-phosphoethanolamine (n-C18:1) [cytosol]. 2-Acyl-sn-glycero-3-phosphoethanolamine (n-C18:1) transporter via facilitated diffusion (periplasm), no gene assigned.
- 2-Acyl-sn-glycero-3-phosphoglycerol (n-C12:0) [periplasm] -> 2-Acyl-sn-glycero-3-phosphoglycerol (n-C12:0) [cytosol]. 2-Acyl-sn-glycero-3-phosphoglycerol (n-C12:0) transporter via facilitated diffusion (periplasm), no gene assigned.
- 2-Acyl-sn-glycero-3-phosphoglycerol (n-C14:0) [periplasm] -> 2-Acyl-sn-glycero-3-phosphoglycerol (n-C14:0) [cytosol]. 2-Acyl-sn-glycero-3-phosphoglycerol (n-C14:0) transporter via facilitated diffusion (periplasm), no gene assigned.
- 2-Acyl-sn-glycero-3-phosphoglycerol (n-C14:1) [periplasm] -> 2-Acyl-sn-glycero-3-phosphoglycerol (n-C14:1) [cytosol]. 2-Acyl-sn-glycero-3-phosphoglycerol (n-C14:1) transporter via facilitated diffusion (periplasm), no gene assigned.
- 2-Acyl-sn-glycero-3-phosphoglycerol (n-C16:0) [periplasm] -> 2-Acyl-sn-glycero-3-phosphoglycerol (n-C16:0) [cytosol]. 2-Acyl-sn-glycero-3-phosphoglycerol (n-C16:0) transporter via facilitated diffusion (periplasm), no gene assigned.
- 2-Acyl-sn-glycero-3-phosphoglycerol (n-C16:1) [periplasm] -> 2-Acyl-sn-glycero-3-phosphoglycerol (n-C16:1) [cytosol]. 2-Acyl-sn-glycero-3-phosphoglycerol (n-C16:1) transporter via facilitated diffusion (periplasm), no gene assigned.
- 2-Acyl-sn-glycero-3-phosphoglycerol (n-C18:0) [periplasm] -> 2-Acyl-sn-glycero-3-phosphoglycerol (n-C18:0) [cytosol]. 2-Acyl-sn-glycero-3-phosphoglycerol (n-C18:0) transporter via facilitated diffusion (periplasm), no gene assigned.
- 2-Acyl-sn-glycero-3-phosphoglycerol (n-C18:1) [periplasm] -> 2-Acyl-sn-glycero-3-phosphoglycerol (n-C18:1) [cytosol]. 2-Acyl-sn-glycero-3-phosphoglycerol (n-C18:1) transporter via facilitated diffusion (periplasm), no gene assigned.
- H+ [periplasm] + 2-Dehydro-D-gluconate [periplasm] -> H+ [cytosol] + 2-Dehydro-D-gluconate [cytosol]. 2DHGLCNkt tpp, no gene assigned.
- H+ [periplasm] + 3-Oxoadipate [periplasm] <-> H+ [cytosol] + 3-Oxoadipate [cytosol]. 3OXOADPt LPAREN pp RPAREN, encoded by WP_091836177.1.
- H+ [periplasm] + 4-Hydroxybenzaldehyde [periplasm] -> H+ [cytosol] + 4-Hydroxybenzaldehyde [cytosol]. 4-hydroxybenzoaldehyde transport in via proton symport  (periplasm), no gene assigned.
- H+ [periplasm] + 4-Hydroxyphenylacetate [periplasm] -> H+ [cytosol] + 4-Hydroxyphenylacetate [cytosol]. 4 hydroxyphenylacetate transport in via proton symport periplasm, encoded by WP_091836145.1 or WP_091836735.1.
- Acetate [periplasm] + H+ [periplasm] <-> Acetate [cytosol] + H+ [cytosol]. Acetate reversible transport via proton symport (periplasm), encoded by WP_091841699.1.
- Adenosine [periplasm] + H+ [periplasm] <-> Adenosine [cytosol] + H+ [cytosol]. Adenosine transport in via proton symport (periplasm), no gene assigned.
- 2-Oxoglutarate [periplasm] + H+ [periplasm] <-> 2-Oxoglutarate [cytosol] + H+ [cytosol]. 2-oxoglutarate reversible transport via symport (periplasm), encoded by WP_091830728.1 or WP_091836177.1.
- ATP [cytosol] + H2O [cytosol] + D-Alanyl-D-alanine [periplasm] -> ADP [cytosol] + D-Alanyl-D-alanine [cytosol] + H+ [cytosol] + Phosphate [cytosol]. D-alanyl-D-alanine (DalaDala) transport via ABC system (periplasm), encoded by (WP_091832077.1 and WP_091832084.1 and WP_091833100.1 and WP_091840199.1 and WP_091841787.1) or (WP_091832077.1 and WP_091836199.1 and WP_091839754.1 and WP_091840199.1 and WP_091841787.1) or (WP_091837482.1 and WP_091837484.1 and WP_091837486.1 and WP_091837488.1 and WP_091837491.1).
- Arsenite [cytosol] + Sodium [periplasm] -> Sodium [cytosol] + Arsenite [periplasm]. Arsenite transporter via sodium antiport (periplasm), encoded by WP_091830029.1.
- Arsenite [cytosol] + ATP [cytosol] + H2O [cytosol] -> ADP [cytosol] + H+ [cytosol] + Phosphate [cytosol] + Arsenite [periplasm]. Arsenite efflux via ATP hydrolysis (periplasm) (EC 3.6.3.16), encoded by WP_091837763.1.
- ATP [cytosol] + H2O [cytosol] + L-Aspartate [periplasm] -> ADP [cytosol] + L-Aspartate [cytosol] + H+ [cytosol] + Phosphate [cytosol]. L-aspartate transport via ABC system (periplasm) (EC 3.6.3.21), encoded by WP_091830542.1 and WP_091830544.1 and WP_091830639.1 and WP_091842400.1.
- L-Aspartate [periplasm] + 2 H+ [periplasm] -> L-Aspartate [cytosol] + 2 H+ [cytosol]. Aspartate transport via proton symport (2 H) (periplasm), encoded by WP_091841699.1.
- L-Aspartate [periplasm] + H+ [periplasm] -> L-Aspartate [cytosol] + H+ [cytosol]. L-aspartate transport in via proton symport (periplasm), encoded by WP_091831348.1.
- ATP [cytosol] + H2O [cytosol] + Bicarbonate [periplasm] -> ADP [cytosol] + H+ [cytosol] + Bicarbonate [cytosol] + Phosphate [cytosol]. Bicarbonate transport via ABC system (periplasm), encoded by WP_091833245.1 and WP_091833248.1 and WP_091837150.1.
- ATP [cytosol] + H2O [cytosol] + Butanesulfonate [periplasm] -> ADP [cytosol] + Butanesulfonate [cytosol] + H+ [cytosol] + Phosphate [cytosol]. Butanesulfonate transport via ABC system (periplasm), encoded by (WP_091832162.1 and WP_091836297.1 and WP_091839700.1) or (WP_091832162.1 and WP_091839696.1 and WP_091841487.1) or (WP_091833341.1 and WP_091836297.1 and WP_091839696.1) or (WP_091833341.1 and WP_091836297.1 and WP_091839700.1) or (WP_091833576.1 and WP_091835169.1 and WP_091835176.1) or (WP_091833580.1 and WP_091836297.1 and WP_091839696.1) or (WP_091833580.1 and WP_091836297.1 and WP_091839700.1) or (WP_091835169.1 and WP_091835173.1 and WP_091835176.1) or (WP_091835387.1 and WP_091836297.1 and WP_091839700.1).
- Butyrate (n-C4:0) [periplasm] + H+ [periplasm] <-> Butyrate (n-C4:0) [cytosol] + H+ [cytosol]. Butyrate transport via proton symport, reversible (periplasm), encoded by WP_091832506.1.
- H+ [periplasm] + Benzaldehyde [periplasm] -> H+ [cytosol] + Benzaldehyde [cytosol]. Benzaldehyde transport in via proton symport (periplasm), no gene assigned.
- H+ [periplasm] + Benzoate [periplasm] -> H+ [cytosol] + Benzoate [cytosol]. Benzoate transport in via proton symport (periplasm), encoded by WP_091837355.1 or WP_091841699.1.
- ATP [cytosol] + H2O [cytosol] + Cys-Gly [periplasm] -> ADP [cytosol] + Cys-Gly [cytosol] + H+ [cytosol] + Phosphate [cytosol]. L-Cysteinylglycine (Cys-Gly) transport via ABC system (periplasm), encoded by WP_091837482.1 and WP_091837484.1 and WP_091837486.1 and WP_091837488.1 and WP_091837491.1.
- ATP [cytosol] + H2O [cytosol] + Choline [periplasm] -> ADP [cytosol] + Choline [cytosol] + H+ [cytosol] + Phosphate [cytosol]. Choline transport via ABC system (periplasm), encoded by (WP_091829791.1 and WP_091829794.1 and WP_091829796.1) or (WP_091829791.1 and WP_091829796.1 and WP_091829798.1).
- CO2 [periplasm] <-> CO2 [cytosol]. CO2 transporter via diffusion (periplasm), spontaneous (no gene).
- ATP [cytosol] + H2O [cytosol] + L-Carnitine [periplasm] -> ADP [cytosol] + L-Carnitine [cytosol] + H+ [cytosol] + Phosphate [cytosol]. L-carnitine transport via ABC system (periplasm), encoded by (WP_091829791.1 and WP_091829794.1 and WP_091829796.1) or (WP_091829791.1 and WP_091829796.1 and WP_091829798.1) or (WP_091837010.1 and WP_091837012.1 and WP_091837014.1).
- L-Carnitine [periplasm] + H+ [periplasm] <-> L-Carnitine [cytosol] + H+ [cytosol]. L-carnitine outward transport (H+ antiport), encoded by WP_091829878.1 or WP_091838558.1.
- ATP [cytosol] + H2O [cytosol] + D-Carnitine [periplasm] -> ADP [cytosol] + D-Carnitine [cytosol] + H+ [cytosol] + Phosphate [cytosol]. D-carnitine transport via ABC system (periplasm), encoded by WP_091837010.1 and WP_091837012.1 and WP_091837014.1.
- D-Carnitine [periplasm] + H+ [periplasm] <-> D-Carnitine [cytosol] + H+ [cytosol]. D-carnitine outward transport (H+ antiport), encoded by WP_091829878.1 or WP_091838558.1.
- ATP [cytosol] + H2O [cytosol] + Crotonobetaine [periplasm] -> ADP [cytosol] + Crotonobetaine [cytosol] + H+ [cytosol] + Phosphate [cytosol]. Crotonobetaine transport via ABC system (periplasm), encoded by WP_091837010.1 and WP_091837012.1 and WP_091837014.1.
- Crotonobetaine [periplasm] + H+ [periplasm] <-> Crotonobetaine [cytosol] + H+ [cytosol]. Cronobetaine outward transport (H+ antiport), encoded by WP_091829878.1 or WP_091838558.1.
- Cytidine [periplasm] + H+ [periplasm] <-> Cytidine [cytosol] + H+ [cytosol]. Cytidine transport in via proton symport (periplasm), no gene assigned.
- D-Alanine [periplasm] + H+ [periplasm] -> D-Alanine [cytosol] + H+ [cytosol]. D-alanine transport in via proton symport (periplasm), no gene assigned.
- ATP [cytosol] + H2O [cytosol] + Ethanesulfonate [periplasm] -> ADP [cytosol] + Ethanesulfonate [cytosol] + H+ [cytosol] + Phosphate [cytosol]. Ethanesulfonate transport via ABC system (periplasm), encoded by (WP_091832162.1 and WP_091839696.1 and WP_091841487.1) or (WP_091833541.1 and WP_091839700.1 and WP_091841481.1) or (WP_091833576.1 and WP_091835169.1 and WP_091835176.1) or (WP_091834353.1 and WP_091835169.1 and WP_091835173.1) or (WP_091835169.1 and WP_091835173.1 and WP_091835176.1).
- Ethanol [periplasm] <-> Ethanol [cytosol]. Ethanol reversible transport via diffusion (periplasm), spontaneous (no gene).
- ATP [cytosol] + CoA [cytosol] + H+ [periplasm] + 3-Methylbutanoic acid [periplasm] -> AMP [cytosol] + H+ [cytosol] + Diphosphate [cytosol] + Isovaleryl-CoA [cytosol]. Fatty-acid--CoA ligase (isovalerate transport via vectoral Co-A coupling), no gene assigned.
- GTP [cytosol] + H2O [cytosol] + Fe2+ [periplasm] -> Fe2+ [cytosol] + GDP [cytosol] + H+ [cytosol] + Phosphate [cytosol]. Iron (II) transport via ABC system (GTP) (periplasm), encoded by WP_091839282.1.
- GTP [cytosol] + H2O [cytosol] + Fe3+ [periplasm] -> Fe3+ [cytosol] + GDP [cytosol] + H+ [cytosol] + Phosphate [cytosol]. Iron (III) transport via ABC system (GTP) (periplasm), encoded by WP_091839282.1.
- ATP [cytosol] + Enterochelin [cytosol] + H2O [cytosol] -> ADP [cytosol] + H+ [cytosol] + Phosphate [cytosol] + Enterochelin [periplasm]. Enterochelin transport2 via ABC system periplasm, encoded by WP_091834909.1.
- Enterochelin [cytosol] + H+ [periplasm] -> H+ [cytosol] + Enterochelin [periplasm]. Enterochelin transport (secretion), encoded by WP_091836783.1 or WP_091839591.1.
- Fumarate [periplasm] + 2 H+ [periplasm] -> Fumarate [cytosol] + 2 H+ [cytosol]. Fumarate transport via proton symport (2 H) (periplasm), encoded by WP_091841699.1.
- ATP [cytosol] + H2O [cytosol] + Sn-Glycero-3-phosphocholine [periplasm] -> ADP [cytosol] + Sn-Glycero-3-phosphocholine [cytosol] + H+ [cytosol] + Phosphate [cytosol]. Sn-glycerol-3-phosphocholine transport via ABC system (periplasm), encoded by (WP_091829771.1 and WP_091834963.1 and WP_091834968.1 and WP_091836031.1) or (WP_091834960.1 and WP_091834963.1 and WP_091834968.1 and WP_091836031.1) or (WP_091834963.1 and WP_091834968.1 and WP_091836031.1 and WP_091836482.1).
- ATP [cytosol] + H2O [cytosol] + Sn-Glycero-3-phosphoethanolamine [periplasm] -> ADP [cytosol] + Sn-Glycero-3-phosphoethanolamine [cytosol] + H+ [cytosol] + Phosphate [cytosol]. Sn-glycerol-3-phosphoethanolamine transport via ABC system (periplasm), encoded by (WP_091829771.1 and WP_091834963.1 and WP_091834968.1 and WP_091836031.1) or (WP_091834960.1 and WP_091834963.1 and WP_091834968.1 and WP_091836031.1) or (WP_091834963.1 and WP_091834968.1 and WP_091836031.1 and WP_091836482.1).
- ATP [cytosol] + H2O [cytosol] + Glycerophosphoglycerol [periplasm] -> ADP [cytosol] + Glycerophosphoglycerol [cytosol] + H+ [cytosol] + Phosphate [cytosol]. Sn-glycerol-3-phosphoglycerol transport via ABC system (periplasm), encoded by (WP_091829771.1 and WP_091834963.1 and WP_091834968.1 and WP_091836031.1) or (WP_091834960.1 and WP_091834963.1 and WP_091834968.1 and WP_091836031.1) or (WP_091834963.1 and WP_091834968.1 and WP_091836031.1 and WP_091836482.1).
- ATP [cytosol] + H2O [cytosol] + Sn-Glycero-3-phospho-1-inositol [periplasm] -> ADP [cytosol] + Sn-Glycero-3-phospho-1-inositol [cytosol] + H+ [cytosol] + Phosphate [cytosol]. Sn-glycerol-3-phosphoethanolamine transport via ABC system (periplasm), encoded by (WP_091829771.1 and WP_091834963.1 and WP_091834968.1 and WP_091836031.1) or (WP_091834960.1 and WP_091834963.1 and WP_091834968.1 and WP_091836031.1) or (WP_091834963.1 and WP_091834968.1 and WP_091836031.1 and WP_091836482.1).
- ATP [cytosol] + H2O [cytosol] + Glycerophosphoserine [periplasm] -> ADP [cytosol] + Glycerophosphoserine [cytosol] + H+ [cytosol] + Phosphate [cytosol]. Sn-glycerol-3-phosphoserine transport via ABC system (periplasm), encoded by (WP_091829771.1 and WP_091834963.1 and WP_091834968.1 and WP_091836031.1) or (WP_091834960.1 and WP_091834963.1 and WP_091834968.1 and WP_091836031.1) or (WP_091834963.1 and WP_091834968.1 and WP_091836031.1 and WP_091836482.1).
- L-Galactonate [periplasm] + H+ [periplasm] -> L-Galactonate [cytosol] + H+ [cytosol]. L-galactonate transport via proton symport (periplasm), encoded by WP_091836145.1 or WP_091842331.1.
- D-Galacturonate [periplasm] + H+ [periplasm] <-> D-Galacturonate [cytosol] + H+ [cytosol]. D-galacturonate transport via proton symport, reversible (periplasm), encoded by WP_091838148.1.
- D-Gluconate [periplasm] + H+ [periplasm] <-> D-Gluconate [cytosol] + H+ [cytosol]. D-gluconate transport via proton symport, reversible (periplasm), no gene assigned.
- D-Glucuronate [periplasm] + H+ [periplasm] <-> D-Glucuronate [cytosol] + H+ [cytosol]. D-glucuronate transport via proton symport, reversible (periplasm), encoded by WP_091838148.1.
- ATP [cytosol] + H2O [cytosol] + L-Glutamate [periplasm] -> ADP [cytosol] + L-Glutamate [cytosol] + H+ [cytosol] + Phosphate [cytosol]. L-glutamate transport via ABC system (periplasm) (EC 3.6.3.21), encoded by WP_091830542.1 and WP_091830544.1 and WP_091830639.1 and WP_091842400.1.
- L-Glutamate [periplasm] + H+ [periplasm] <-> L-Glutamate [cytosol] + H+ [cytosol]. L-glutamate transport via proton symport, reversible (periplasm), encoded by WP_091831348.1.
- ATP [cytosol] + H2O [cytosol] + Glycine betaine [periplasm] -> ADP [cytosol] + Glycine betaine [cytosol] + H+ [cytosol] + Phosphate [cytosol]. Glycine betaine transport via ABC system (periplasm), encoded by (WP_091829791.1 and WP_091829794.1 and WP_091829796.1) or (WP_091829791.1 and WP_091829796.1 and WP_091829798.1).
- Glycine betaine [periplasm] + H+ [periplasm] -> Glycine betaine [cytosol] + H+ [cytosol]. Glycine betaine transport via proton symport (periplasm), encoded by WP_091829878.1 or WP_091838558.1.
- ATP [cytosol] + H2O [cytosol] + Glycerol 2-phosphate [periplasm] -> ADP [cytosol] + Glycerol 2-phosphate [cytosol] + H+ [cytosol] + Phosphate [cytosol]. Sn-Glycerol 2-phosphate transport via ABC system (periplasm), encoded by (WP_091829771.1 and WP_091834963.1 and WP_091834968.1 and WP_091836031.1) or (WP_091834960.1 and WP_091834963.1 and WP_091834968.1 and WP_091836031.1) or (WP_091834963.1 and WP_091834968.1 and WP_091836031.1 and WP_091836482.1).
- ATP [cytosol] + H2O [cytosol] + Glycerol 3-phosphate [periplasm] -> ADP [cytosol] + Glycerol 3-phosphate [cytosol] + H+ [cytosol] + Phosphate [cytosol]. Sn-Glycerol 3-phosphate transport via ABC system (periplasm) (EC 3.6.3.20), encoded by (WP_091829771.1 and WP_091834963.1 and WP_091834968.1 and WP_091836031.1) or (WP_091834960.1 and WP_091834963.1 and WP_091834968.1 and WP_091836031.1) or (WP_091834963.1 and WP_091834968.1 and WP_091836031.1 and WP_091836482.1).
- Glycolate [periplasm] + H+ [periplasm] <-> Glycolate [cytosol] + H+ [cytosol]. Glycolate transport via proton symport, reversible (periplasm), encoded by WP_091833742.1.
- Glycerol [cytosol] <-> Glycerol [periplasm]. Glycerol transport via channel (periplasm), spontaneous (no gene).
- ATP [cytosol] + H2O [cytosol] + Reduced glutathione [periplasm] -> ADP [cytosol] + Reduced glutathione [cytosol] + H+ [cytosol] + Phosphate [cytosol]. Reduced glutathione via ABC system (periplasm), encoded by (WP_091830013.1 and WP_091831201.1 and WP_091832922.1 and WP_091837494.1) or (WP_091830013.1 and WP_091831231.1 and WP_091832918.1 and WP_091837494.1) or (WP_091830013.1 and WP_091832918.1 and WP_091832922.1 and WP_091837494.1) or (WP_091830013.1 and WP_091832918.1 and WP_091837494.1 and WP_091838446.1).
- Sodium [periplasm] + Bicarbonate [periplasm] -> Bicarbonate [cytosol] + Sodium [cytosol]. Bicarbonate transport (Na/HCO3 cotransport periplasme), encoded by WP_091840236.1.
- H2O [periplasm] <-> H2O [cytosol]. H2O transport via diffusion (periplasm), encoded by WP_091830161.1 (can also be spontaneous).
- H+ [periplasm] + Hexanoate (n-C6:0) [periplasm] <-> H+ [cytosol] + Hexanoate (n-C6:0) [cytosol]. Hexanoate transport via proton symport, reversible (periplasm), encoded by WP_091832506.1.
- ATP [cytosol] + H2O [cytosol] + L-Histidine [periplasm] -> ADP [cytosol] + H+ [cytosol] + L-Histidine [cytosol] + Phosphate [cytosol]. L-histidine transport via ABC system (periplasm) (EC 3.6.3.21), encoded by (WP_091837004.1 and WP_091837943.1) or (WP_091830542.1 and WP_091830544.1 and WP_091830639.1 and WP_091842400.1).
- H+ [periplasm] + L-Histidine [periplasm] <-> H+ [cytosol] + L-Histidine [cytosol]. L-histidine reversible transport via proton symport (periplasm), no gene assigned.
- Hypoxanthine [periplasm] <-> Hypoxanthine [cytosol]. Hypoxanthine transport (periplasm), no gene assigned.
- ATP [cytosol] + H2O [cytosol] + L-Isoleucine [periplasm] -> ADP [cytosol] + H+ [cytosol] + L-Isoleucine [cytosol] + Phosphate [cytosol]. L-isoleucine transport via ABC system (periplasm), encoded by (WP_091830542.1 and WP_091830544.1 and WP_091830639.1 and WP_091842400.1) or (WP_091830420.1 and WP_091832374.1 and WP_091833204.1 and WP_091841039.1 and WP_091841044.1) or (WP_091830420.1 and WP_091832374.1 and WP_091834252.1 and WP_091841039.1 and WP_091841044.1) or (WP_091830420.1 and WP_091833204.1 and WP_091841039.1 and WP_091841041.1 and WP_091841044.1) or (WP_091830420.1 and WP_091841039.1 and WP_091841041.1 and WP_091841044.1 and WP_091841047.1) or (WP_091831399.1 and WP_091833204.1 and WP_091841039.1 and WP_091841041.1 and WP_091841044.1) or (WP_091833193.1 and WP_091833196.1 and WP_091833199.1 and WP_091833201.1 and WP_091834252.1) or (WP_091836802.1 and WP_091841039.1 and WP_091841044.1 and WP_091841047.1 and WP_091841050.1).
- ATP [cytosol] + H2O [cytosol] + Isethionic acid [periplasm] -> ADP [cytosol] + H+ [cytosol] + Isethionic acid [cytosol] + Phosphate [cytosol]. Isethionate transport via ABC system (periplasm), encoded by (WP_091832162.1 and WP_091836297.1 and WP_091839700.1) or (WP_091832162.1 and WP_091839696.1 and WP_091841487.1) or (WP_091833341.1 and WP_091836297.1 and WP_091839696.1) or (WP_091833341.1 and WP_091836297.1 and WP_091839700.1) or (WP_091833541.1 and WP_091839700.1 and WP_091841481.1) or (WP_091833576.1 and WP_091835169.1 and WP_091835176.1) or (WP_091833580.1 and WP_091836297.1 and WP_091839696.1) or (WP_091833580.1 and WP_091836297.1 and WP_091839700.1) or (WP_091834353.1 and WP_091835169.1 and WP_091835173.1) or (WP_091835169.1 and WP_091835173.1 and WP_091835176.1) or (WP_091835387.1 and WP_091836297.1 and WP_091839700.1).
- ATP [cytosol] + H2O [cytosol] + KDO(2)-lipid IV(A) [cytosol] -> ADP [cytosol] + H+ [cytosol] + Phosphate [cytosol] + KDO(2)-lipid IV(A) [periplasm]. KDO(2)-lipid IV A transport via ABC system (periplasm), encoded by WP_091831443.1 or WP_091842371.1.
- Lactose [cytosol] + H+ [periplasm] -> H+ [cytosol] + Lactose [periplasm]. Lactose transport via proton aniport (periplasm), encoded by WP_091828775.1 or WP_091840364.1 or WP_091842885.1.
- ATP [cytosol] + H2O [cytosol] + L-Cysteate [periplasm] -> ADP [cytosol] + H+ [cytosol] + Phosphate [cytosol] + L-Cysteate [cytosol]. L-cysteate transport via ABC system (periplasm), encoded by WP_091832162.1 and WP_091839696.1 and WP_091841487.1.
- ATP [cytosol] + H2O [cytosol] + L-Leucine [periplasm] -> ADP [cytosol] + H+ [cytosol] + L-Leucine [cytosol] + Phosphate [cytosol]. L-leucine transport via ABC system (periplasm), encoded by (WP_091830542.1 and WP_091830544.1 and WP_091830639.1 and WP_091842400.1) or (WP_091833204.1 and WP_091841039.1 and WP_091841041.1 and WP_091841044.1) or (WP_091830420.1 and WP_091832374.1 and WP_091833204.1 and WP_091841039.1 and WP_091841044.1) or (WP_091830420.1 and WP_091832374.1 and WP_091834252.1 and WP_091841039.1 and WP_091841044.1) or (WP_091830420.1 and WP_091833204.1 and WP_091841039.1 and WP_091841041.1 and WP_091841044.1) or (WP_091830420.1 and WP_091841039.1 and WP_091841041.1 and WP_091841044.1 and WP_091841047.1) or (WP_091831399.1 and WP_091832374.1 and WP_091833204.1 and WP_091841039.1 and WP_091841044.1) or (WP_091831399.1 and WP_091832374.1 and WP_091834252.1 and WP_091841039.1 and WP_091841044.1) or (WP_091831399.1 and WP_091833204.1 and WP_091841039.1 and WP_091841041.1 and WP_091841044.1) or (WP_091833193.1 and WP_091833196.1 and WP_091833199.1 and WP_091833201.1 and WP_091834252.1) or (WP_091833204.1 and WP_091836799.1 and WP_091841039.1 and WP_091841041.1 and WP_091841044.1) or (WP_091836802.1 and WP_091841039.1 and WP_091841044.1 and WP_091841047.1 and WP_091841050.1).
- 2 H+ [periplasm] + D-Malate [periplasm] -> 2 H+ [cytosol] + D-Malate [cytosol]. D-Malate transport via proton symport (2 H) (periplasm), encoded by WP_091841699.1.
- 2 H+ [periplasm] + L-Malate [periplasm] -> 2 H+ [cytosol] + L-Malate [cytosol]. Malate transport via proton symport (2 H) (periplasm), encoded by WP_091841699.1.
- Methanol [periplasm] <-> Methanol [cytosol]. Methanol reversible transport via diffusion (periplasm), spontaneous (no gene).
- ATP [cytosol] + H2O [cytosol] + L-Methionine [periplasm] -> ADP [cytosol] + H+ [cytosol] + L-Methionine [cytosol] + Phosphate [cytosol]. L-methionine transport via ABC system (periplasm), encoded by (WP_091835048.1 and WP_091835051.1) or (WP_091835045.1 and WP_091835048.1 and WP_091835051.1) or (WP_091830542.1 and WP_091830544.1 and WP_091830639.1 and WP_091842400.1).